Organism: Pseudochryseolinea flava. Proteins placed by automatic annotation (unreviewed entries).

Sub-pathway: pyridoxal 5'-phosphate from pyridoxine 5'-phosphate
Step 1 of 1: pyridoxal 5'-phosphate synthase (EC 1.4.3.5). Genes: pdxH (DQQ10_25855, A0A364XUQ5)
  pyridoxine 5'-phosphate + O2 = pyridoxal 5'-phosphate + H2O2 [RHEA:15149]
  pyridoxamine 5'-phosphate + O2 + H2O = pyridoxal 5'-phosphate + H2O2 + NH4(+) [RHEA:15817]

Pathway: pyridoxal 5'-phosphate salvage (cofactor metabolism) in Pseudochryseolinea flava.
